One subsystem of 16bestgem Chordaria linearis, a genome-scale metabolic model of Chordaria linearis: 4 reactions and 21 genes.

1. Adenosine 5'-monophosphate phosphohydrolase
   AMP + H2O → adenosine + phosphate  (cytosol)
   Genes: (C_linearis_contig19_4578_1) or (C_linearis_contig13_2396_1) or (C_linearis_contig100_686_1) or (C_linearis_contig15_3262_1) or (C_linearis_contig11_1213_1) or (C_linearis_contig7_14396_1) or (C_linearis_contig103_855_1) or (C_linearis_contig6_13190_1) or (C_linearis_contig15_3178_1 and C_linearis_contig27_6821_1) or (C_linearis_contig14_2739_1)

2. Adenosine aminohydrolase
   adenosine + H2O + H+ → inosine + ammonium  (cytosol)
   Genes: (C_linearis_contig99_17154_1) or (C_linearis_contig89_16401_1) or (C_linearis_contig3_7971_1) or (C_linearis_contig89_16401_1 and C_linearis_contig4_9985_1) or (C_linearis_contig4_9985_1) or (C_linearis_contig1_244_1) or (C_linearis_contig30_8020_1) or (C_linearis_contig15_3259_1)

3. Xanthine:NAD+ oxidoreductase
   hypoxanthine + NAD+ + H2O → xanthine + NADH + H+  (cytosol)
   Genes: (C_linearis_contig94_16951_1) or (C_linearis_contig94_16956_1) or (C_linearis_contig23_5790_1)

4. xanthine:NAD+ oxidoreductase
   xanthine + NAD+ + H2O ⇌ urate + NADH + H+  (cytosol)
   Genes: (C_linearis_contig94_16951_1) or (C_linearis_contig94_16956_1) or (C_linearis_contig23_5790_1)

Genes: C_linearis_contig99_17154_1, C_linearis_contig89_16401_1, C_linearis_contig3_7971_1, C_linearis_contig4_9985_1, C_linearis_contig1_244_1, C_linearis_contig30_8020_1, C_linearis_contig15_3259_1, C_linearis_contig19_4578_1, C_linearis_contig13_2396_1, C_linearis_contig100_686_1, C_linearis_contig15_3262_1, C_linearis_contig11_1213_1, C_linearis_contig7_14396_1, C_linearis_contig103_855_1, C_linearis_contig6_13190_1, C_linearis_contig15_3178_1, C_linearis_contig27_6821_1, C_linearis_contig14_2739_1, C_linearis_contig94_16951_1, C_linearis_contig94_16956_1, C_linearis_contig23_5790_1

Subsystem: adenosine nucleotides degradation II